RPL14: predicted functional interactions
Reactome functional interaction network. Organism: Homo sapiens.

RPL14 has a predicted functional interaction (classifier score) with BOP1 (0.91), BRIX1 (0.93), DDX21 (0.88), DDX27 (0.94), DDX54 (0.88), DKC1 (0.93), DRG1 (0.89), EBNA1BP2 (0.93), EIF3G (0.96), EIF4B (0.90), EIF5A (0.94), EIF6 (0.97), FTSJ3 (0.92), GTPBP4 (0.93), IMP3 (0.92), LYAR (0.91), NIP7 (0.89), NLE1 (0.90), NOP16 (0.89), NOP2 (0.93), NOP53 (0.89), NOP56 (0.90), NPM1 (0.91), NSA2 (0.94), NVL (0.89), PA2G4 (0.94), PPAN (0.89), RACK1 (1.00), REXO4 (0.89), RPF1 (0.89), RPF2 (0.89), RPL10L (0.99), RPL26L1 (0.99), RPL36AL (0.99), RPL39L (0.93), RPL3L (0.97), RPL7L1 (0.89), RPLP0P6 (0.98), RPS10P5 (0.95), RPS26P11 (0.93), RPS27L (0.97), RPS4Y2 (0.98), RRP1 (0.93), RRP15 (0.89), RRP1B (0.93), RRS1 (0.89), RSL24D1 (0.95), SERBP1 (0.94), SURF6 (0.89), ZNF622 (0.89).